Organism: Polyporus arcularius HHB13444. Proteins placed by automatic annotation (unreviewed entries).

Sub-pathway: 2-dehydro-3-deoxy-D-gluconate from pectin
Step 1 of 5: pectinesterase (EC 3.1.1.11). Genes: K466DRAFT_479853 (A0A5C3PVK5), K466DRAFT_650251 (A0A5C3PVQ5)
  [(1->4)-alpha-D-galacturonosyl methyl ester](n) + n H2O = [(1->4)-alpha-D-galacturonosyl](n) + n methanol + n H(+) [RHEA:22380]

Not placed at a step:
Other members. Genes: K466DRAFT_642921 (A0A5C3PUU4), K466DRAFT_562070 (A0A5C3PY56)

Pathway: pectin degradation (glycan metabolism) in Polyporus arcularius HHB13444.
